Sphingolipid metabolism - Amycolatopsis coloradensis
KEGG pathway acor00600
Organism: Amycolatopsis coloradensis (Prokaryotes > Bacteria > Actinomycetota > Amycolatopsis)
Genes are placed on KEGG's reference pathway by orthology. The organism may not use every step.
Only part of this genome's gene assignments is listed here.
Class: Metabolism > Lipid metabolism

Reactions:
Digalactosylceramide => Galactosylceramide. Digalactosylceramide + H2O <=> Galactosylceramide + D-Galactose (R04019, EC 3.2.1.22). Catalysed by alpha-galactosidase: LCL61_35710.
alpha-D-Galactosyl-(1->4)-beta-D-galactosyl-(1->4)-beta-D-glucosyl-(1<->1)-ceramide => Lactosylceramide. alpha-D-Galactosyl-(1->4)-beta-D-galactosyl-(1->4)-beta-D-glucosyl-(1<->1)-ceramide + H2O <=> D-Galactose + Lactosylceramide (R03618, EC 3.2.1.22). Catalysed by alpha-galactosidase: LCL61_35710.
